Transport, extracellular in Sphingobacterium mizutaii DSM 11724
Subsystem of EMBL GEMs Sphingobacterium mizutaii DSM 11724, a genome-scale metabolic model of Sphingobacterium mizutaii DSM 11724. It holds 44 reactions and 37 genes.
The model file names no subsystems; reactions are grouped by the subsystem or pathway that their identifiers have in BiGG, VMH, KEGG or MetaCyc, so a group may be only a fragment of its pathway.

reaction | equation | compartment | EC | gene rule | PMID
Acetaldehyde reversible transport | Acetaldehyde [extracellular space] ⇌ Acetaldehyde [cytosol] | several | - | none (spontaneous) | -
N-acetylneuraminate proton symport | N-Acetylneuraminate [extracellular space] + H+ [extracellular space] → N-Acetylneuraminate [cytosol] + H+ [cytosol] | several | - | CKW03_RS05280 | -
2 oxoglutarate reversible transport via symport | 2-Oxoglutarate [extracellular space] + H+ [extracellular space] ⇌ 2-Oxoglutarate [cytosol] + H+ [cytosol] | several | - | CKW03_RS05030 or CKW03_RS02595 | -
L alanine reversible transport via proton symport | L-Alanine [extracellular space] + H+ [extracellular space] ⇌ L-Alanine [cytosol] + H+ [cytosol] | several | - | CKW03_RS08770 | -
D arabinose reversible transport | D Arabinose [extracellular space] ⇌ D Arabinose [cytosol] | several | - | - | -
L arganine reversible transport via proton symport | L-Arginine [extracellular space] + H+ [extracellular space] → L-Arginine [cytosol] + H+ [cytosol] | several | - | CKW03_RS05605 | -
Aspartate transport via proton symport (2 H) | L-Aspartate [extracellular space] + 2 H+ [extracellular space] → L-Aspartate [cytosol] + 2 H+ [cytosol] | several | - | dctA | -
Choline transport via proton symport | Choline [extracellular space] + H+ [extracellular space] ⇌ Choline [cytosol] + H+ [cytosol] | several | - | CKW03_RS08190 | -
CO2 transporter via diffusion | CO2 [extracellular space] ⇌ CO2 [cytosol] | several | - | none (spontaneous) | -
Deoxyadenosine transport in via proton symport | Deoxyadenosine [extracellular space] + H+ [extracellular space] → Deoxyadenosine [cytosol] + H+ [cytosol] | several | - | CKW03_RS04855 | -
Deoxycytidine transport in via proton symport | Deoxycytidine [extracellular space] + H+ [extracellular space] → Deoxycytidine [cytosol] + H+ [cytosol] | several | - | CKW03_RS04855 | -
Deoxyguanosine transport in via proton symport | Deoxyguanosine [extracellular space] + H+ [extracellular space] → Deoxyguanosine [cytosol] + H+ [cytosol] | several | - | CKW03_RS04855 | -
Deoxyinosine transport in via proton symport | Deoxyinosine [extracellular space] + H+ [extracellular space] → Deoxyinosine [cytosol] + H+ [cytosol] | several | - | CKW03_RS04855 | -
Deoxyuridine transport in via proton symport | Deoxyuridine [extracellular space] + H+ [extracellular space] → Deoxyuridine [cytosol] + H+ [cytosol] | several | - | CKW03_RS04855 | -
Ethanolamine transport via diffusion  extracellular | Ethanolamine [extracellular space] ⇌ Ethanolamine [cytosol] | several | - | - | -
L-fucose transport via proton symport | L-Fucose [extracellular space] + H+ [extracellular space] ⇌ L-Fucose [cytosol] + H+ [cytosol] | several | - | fucP | -
Fumarate transport via proton symport (2 H) | Fumarate [extracellular space] + 2 H+ [extracellular space] → Fumarate [cytosol] + 2 H+ [cytosol] | several | - | dctA | -
D-glucose transport in via proton symport | D-Glucose [extracellular space] + H+ [extracellular space] → D-Glucose [cytosol] + H+ [cytosol] | several | - | CKW03_RS14955 | -
Glyceraldehyde facilitated diffusion | D-Glyceraldehyde [extracellular space] ⇌ D-Glyceraldehyde [cytosol] | several | - | CKW03_RS12565 | -
Glycerol transport via channel | Glycerol [cytosol] ⇌ Glycerol [extracellular space] | several | - | CKW03_RS12565 | -
Guanosine transport in via proton symport | Guanosine [extracellular space] + H+ [extracellular space] → Guanosine [cytosol] + H+ [cytosol] | several | - | CKW03_RS04855 | -
H2O transport via diffusion | H2O [extracellular space] ⇌ H2O [cytosol] | several | - | aqpZ (can also be spontaneous) | -
H2St | Hydrogen sulfide [extracellular space] ⇌ Hydrogen sulfide [cytosol] | several | - | none (spontaneous) | -
L-idonate transport via proton symport, reversible | H+ [extracellular space] + L-Idonate [extracellular space] ⇌ H+ [cytosol] + L-Idonate [cytosol] | several | 3.6.3 | CKW03_RS11285 | -
Potassium reversible transport  via proton symport | H+ [extracellular space] + Potassium [extracellular space] → H+ [cytosol] + Potassium [cytosol] | several | - | CKW03_RS07700 or CKW03_RS19740 or (CKW03_RS07695 and CKW03_RS07700) | -
Lactose transport via proton symport | H+ [extracellular space] + Lactose [extracellular space] ⇌ H+ [cytosol] + Lactose [cytosol] | several | - | - | -
Malate transport via proton symport (2 H) | 2 H+ [extracellular space] + L-Malate [extracellular space] → 2 H+ [cytosol] + L-Malate [cytosol] | several | - | dctA | -
Sodium proton antiporter  HNA is 11 | Sodium [cytosol] + H+ [extracellular space] → H+ [cytosol] + Sodium [extracellular space] | several | - | CKW03_RS08765 or CKW03_RS12220 or CKW03_RS13790 or CKW03_RS14220 or CKW03_RS02710 or CKW03_RS02705 or CKW03_RS02700 or CKW03_RS02695 or CKW03_RS02690 or CKW03_RS02685 or mnhG or CKW03_RS02780 | -
Ammonia reversible transport | Ammonium [extracellular space] ⇌ Ammonium [cytosol] | several | - | CKW03_RS13500 (can also be spontaneous) | -
NMN permease | NMN [extracellular space] → NMN [cytosol] | several | - | pnuC | -
NO transport (diffusion) | Nitric oxide [extracellular space] ⇌ Nitric oxide [cytosol] | several | - | - | -
O2 transport  diffusion | O2 [extracellular space] ⇌ O2 [cytosol] | several | - | none (spontaneous) | -
Phosphate reversible transport via symport | H+ [extracellular space] + Phosphate [extracellular space] ⇌ H+ [cytosol] + Phosphate [cytosol] | several | - | CKW03_RS19285 | -
L proline reversible transport via proton symport | H+ [extracellular space] + L-Proline [extracellular space] ⇌ H+ [cytosol] + L-Proline [cytosol] | several | - | putP or CKW03_RS02595 | -
Na+/Proline-L symporter | Sodium [extracellular space] + L-Proline [extracellular space] → Sodium [cytosol] + L-Proline [cytosol] | several | - | CKW03_RS07810 or putP or CKW03_RS19980 | -
Putrescine/ornithine antiporter | Ornithine [cytosol] + Putrescine [extracellular space] ⇌ Putrescine [cytosol] + Ornithine [extracellular space] | several | - | CKW03_RS06780 | -
Pyridoxine transport via diffusion | Pyridoxine [extracellular space] ⇌ Pyridoxine [cytosol] | several | - | - | -
Spermidine transport out via proton antiport | Spermidine [cytosol] + H+ [extracellular space] → H+ [cytosol] + Spermidine [extracellular space] | several | - | CKW03_RS03850 | -
Succinate transport via proton symport (2 H) | 2 H+ [extracellular space] + Succinate [extracellular space] → 2 H+ [cytosol] + Succinate [cytosol] | several | - | dctA | -
Succinate transport via proton symport | H+ [extracellular space] + Succinate [extracellular space] ⇌ H+ [cytosol] + Succinate [cytosol] | several | - | CKW03_RS10610 | -
Thiamine transport in via proton symport | H+ [extracellular space] + Thiamin [extracellular space] → H+ [cytosol] + Thiamin [cytosol] | several | - | - | -
Urea transport via facilitate diffusion | Urea [extracellular space] ⇌ Urea [cytosol] | several | - | CKW03_RS12565 | -
Uridine transport in via proton symport | H+ [extracellular space] + Uridine [extracellular space] → H+ [cytosol] + Uridine [cytosol] | several | - | CKW03_RS04855 | -
Xanthosine transport in via proton symport | H+ [extracellular space] + Xanthosine [extracellular space] ⇌ H+ [cytosol] + Xanthosine [cytosol] | several | - | CKW03_RS04855 | -

Genes: CKW03_RS05280, CKW03_RS05030, CKW03_RS02595, CKW03_RS08770, CKW03_RS05605, dctA, CKW03_RS08190, CKW03_RS04855, fucP, CKW03_RS14955, CKW03_RS12565, aqpZ, CKW03_RS11285, CKW03_RS07700, CKW03_RS19740, CKW03_RS07695, CKW03_RS08765, CKW03_RS12220, CKW03_RS13790, CKW03_RS14220, CKW03_RS02710, CKW03_RS02705, CKW03_RS02700, CKW03_RS02695, CKW03_RS02690, CKW03_RS02685, mnhG, CKW03_RS02780, CKW03_RS13500, pnuC, CKW03_RS19285, putP, CKW03_RS07810, CKW03_RS19980, CKW03_RS06780, CKW03_RS03850, CKW03_RS10610